One subsystem of Hypericibacter-adhaerens (paromita98/RECONSTRUCTION-OF-GENOME-SCALE-METABOLIC-MODEL), a genome-scale metabolic model of Hypericibacter adhaerens: 4 reactions and 15 genes.

1. Choline:oxygen 1-oxidoreductase, EC 1.1.3.17
   O2 + 2 Choline => 2 H2O + 2 Betaine aldehyde  (cytosol)
   Genes: NZ_CP042582_1_1413694_1412096 or NZ_CP042582_1_1775214_1776785 or NZ_CP042582_1_1814455_1816086 or NZ_CP042582_1_2165641_2167263 or NZ_CP042582_1_2959213_2960835 or NZ_CP042582_1_3068223_3069833 or NZ_CP042582_1_3796766_3798367 or NZ_CP042582_1_4292165_4290627 or NZ_CP042582_1_4611159_4609540 or NZ_CP042582_1_4783377_4784972 or NZ_CP042582_1_5103618_5102005 or NZ_CP042582_1_5119914_5121515 or NZ_CP042582_1_5752021_5750396 or NZ_CP042582_1_5757625_5759247 or NZ_CP042582_1_869676_871316

2. betaine aldehyde:oxygen oxidoreductase, EC 1.1.3.17
   H2O + O2 + Betaine aldehyde => H+ + H2O2 + BET  (cytosol)
   Genes: NZ_CP042582_1_1413694_1412096 or NZ_CP042582_1_1775214_1776785 or NZ_CP042582_1_1814455_1816086 or NZ_CP042582_1_2165641_2167263 or NZ_CP042582_1_2959213_2960835 or NZ_CP042582_1_3068223_3069833 or NZ_CP042582_1_3796766_3798367 or NZ_CP042582_1_4292165_4290627 or NZ_CP042582_1_4611159_4609540 or NZ_CP042582_1_4783377_4784972 or NZ_CP042582_1_5103618_5102005 or NZ_CP042582_1_5119914_5121515 or NZ_CP042582_1_5752021_5750396 or NZ_CP042582_1_5757625_5759247 or NZ_CP042582_1_869676_871316
   KEGG R08211; MetaNetX MNXR111779

3. Choline:oxygen 1-oxidoreductase, EC 1.1.3.17
   O2 + Choline => H2O2 + Betaine aldehyde  (cytosol)
   Genes: NZ_CP042582_1_1413694_1412096 or NZ_CP042582_1_1775214_1776785 or NZ_CP042582_1_1814455_1816086 or NZ_CP042582_1_2165641_2167263 or NZ_CP042582_1_2959213_2960835 or NZ_CP042582_1_3068223_3069833 or NZ_CP042582_1_3796766_3798367 or NZ_CP042582_1_4292165_4290627 or NZ_CP042582_1_4611159_4609540 or NZ_CP042582_1_4783377_4784972 or NZ_CP042582_1_5103618_5102005 or NZ_CP042582_1_5119914_5121515 or NZ_CP042582_1_5752021_5750396 or NZ_CP042582_1_5757625_5759247 or NZ_CP042582_1_869676_871316
   KEGG R01022; MetaNetX MNXR106793

4. choline oxidase, EC 1.1.3.17
   H2O + 2 O2 + Choline => H+ + 2 H2O2 + BET  (cytosol)
   Genes: NZ_CP042582_1_1413694_1412096 or NZ_CP042582_1_1775214_1776785 or NZ_CP042582_1_1814455_1816086 or NZ_CP042582_1_2165641_2167263 or NZ_CP042582_1_2959213_2960835 or NZ_CP042582_1_3068223_3069833 or NZ_CP042582_1_3796766_3798367 or NZ_CP042582_1_4292165_4290627 or NZ_CP042582_1_4611159_4609540 or NZ_CP042582_1_4783377_4784972 or NZ_CP042582_1_5103618_5102005 or NZ_CP042582_1_5119914_5121515 or NZ_CP042582_1_5752021_5750396 or NZ_CP042582_1_5757625_5759247 or NZ_CP042582_1_869676_871316
   KEGG R08212; MetaNetX MNXR111780

Subsystem: choline degradation II